A KEGG organism pathway
Organism: Paracoccus qomolangmaensis (Prokaryotes > Bacteria > Alphaproteobacteria > Paracoccus)
Genes are placed on KEGG's reference pathway by orthology. The organism may not use every step.
Only part of this genome's gene assignments is listed here.

[Reactions]
- 3-Oxoadipyl-CoA => Succinyl-CoA + Acetyl-CoA. Succinyl-CoA + Acetyl-CoA <=> CoA + 3-Oxoadipyl-CoA (R00829, EC 2.3.1.174). Catalysed by 3-oxoadipyl-CoA thiolase: pcaF (PXD02_01895).

Name of this pathway: Benzoate degradation - Paracoccus qomolangmaensis
KEGG pathway pqo00362
Class: Metabolism > Xenobiotics biodegradation and metabolism
